Threonine biosynthesis in Methanohalophilus mahii DSM 5219

Genome GCF_000025865.1 (Euryarchaeota); 1 of 3 orthologous groups present.

- ThrC, Threonine synthase (COG0498; EC 4.2.3.1): MMAH_RS03570 (WP_013037175.1, 415 aa), MMAH_RS08275 (WP_013038098.1, 400 aa), MMAH_RS08740 (WP_013038190.1, 413 aa)
Not found in this genome: ThrB (COG0083), SrkA (COG2334)
